IMP biosynthesis via de novo pathway in Knoellia sinensis KCTC 19936

Class: Purine metabolism. Proteins placed by automatic annotation (unreviewed entries).

Sub-pathway: IMP from 5-formamido-1-(5-phospho-D-ribosyl)imidazole-4-carboxamide
Step 1 of 1: IMP cyclohydrolase (EC 3.5.4.10); phosphoribosylaminoimidazolecarboxamide formyltransferase (EC 2.1.2.3). Genes: purH (N802_16105, A0A0A0J6U1)
  IMP + H2O = 5-formamido-1-(5-phospho-D-ribosyl)imidazole-4-carboxamide [RHEA:18445]
  (6R)-10-formyltetrahydrofolate + 5-amino-1-(5-phospho-beta-D-ribosyl)imidazole-4-carboxamide = 5-formamido-1-(5-phospho-D-ribosyl)imidazole-4-carboxamide + (6S)-5,6,7,8-tetrahydrofolate [RHEA:22192]

Sub-pathway: N(1)-(5-phospho-D-ribosyl)glycinamide from 5-phospho-alpha-D-ribose 1-diphosphate
Step 1 of 2: amidophosphoribosyltransferase (EC 2.4.2.14). Genes: purF (N802_12935, A0A0A0JF69)
  5-phospho-beta-D-ribosylamine + L-glutamate + diphosphate = 5-phospho-alpha-D-ribose 1-diphosphate + L-glutamine + H2O [RHEA:14905]
Step 2 of 2: phosphoribosylamine--glycine ligase (EC 6.3.4.13). Genes: purD (N802_12760, A0A0A0JBP1)
  5-phospho-beta-D-ribosylamine + glycine + ATP = N(1)-(5-phospho-beta-D-ribosyl)glycinamide + ADP + phosphate + H(+) [RHEA:17453]

Sub-pathway: N(2)-formyl-N(1)-(5-phospho-D-ribosyl)glycinamide from N(1)-(5-phospho-D-ribosyl)glycinamide (10-formyl THF route)
Step 1 of 1: phosphoribosylglycinamide formyltransferase 1 (EC 2.1.2.2). Genes: purN (N802_16100, A0A0A0JA42)
  N(1)-(5-phospho-beta-D-ribosyl)glycinamide + (6R)-10-formyltetrahydrofolate = N(2)-formyl-N(1)-(5-phospho-beta-D-ribosyl)glycinamide + (6S)-5,6,7,8-tetrahydrofolate + H(+) [RHEA:15053]

Sub-pathway: 5-amino-1-(5-phospho-D-ribosyl)imidazole from N(2)-formyl-N(1)-(5-phospho-D-ribosyl)glycinamide
Step 1 of 2: phosphoribosylformylglycinamidine synthase (EC 6.3.5.3). Genes: purL (N802_12850, A0A0A0JDW1)
  N(2)-formyl-N(1)-(5-phospho-beta-D-ribosyl)glycinamide + L-glutamine + ATP + H2O = 2-formamido-N(1)-(5-O-phospho-beta-D-ribosyl)acetamidine + L-glutamate + ADP + phosphate + H(+) [RHEA:17129]
Step 2 of 2: phosphoribosylformylglycinamidine cyclo-ligase (EC 6.3.3.1). Genes: purM (N802_12940, A0A0A0JDX7)
  2-formamido-N(1)-(5-O-phospho-beta-D-ribosyl)acetamidine + ATP = 5-amino-1-(5-phospho-beta-D-ribosyl)imidazole + ADP + phosphate + H(+) [RHEA:23032]

Sub-pathway: 5-amino-1-(5-phospho-D-ribosyl)imidazole-4-carboxylate from 5-amino-1-(5-phospho-D-ribosyl)imidazole (N5-CAIR route)
Step 1 of 2: 5-(carboxyamino)imidazole ribonucleotide synthase (EC 6.3.4.18). Genes: purK (N802_07275, A0A0A0J167)
  5-amino-1-(5-phospho-beta-D-ribosyl)imidazole + hydrogencarbonate + ATP = 5-carboxyamino-1-(5-phospho-D-ribosyl)imidazole + ADP + phosphate + 2 H(+) [RHEA:19317]
Step 2 of 2: 5-(carboxyamino)imidazole ribonucleotide mutase (EC 5.4.99.18). Genes: purE (N802_07280, A0A0A0IZ22)
  5-carboxyamino-1-(5-phospho-D-ribosyl)imidazole + H(+) = 5-amino-1-(5-phospho-D-ribosyl)imidazole-4-carboxylate [RHEA:13193]

Sub-pathway: 5-amino-1-(5-phospho-D-ribosyl)imidazole-4-carboxamide from 5-amino-1-(5-phospho-D-ribosyl)imidazole-4-carboxylate
Step 1 of 2: phosphoribosylaminoimidazolesuccinocarboxamide synthase (EC 6.3.2.6). Genes: purC (N802_12800, A0A0A0JF50)
  5-amino-1-(5-phospho-D-ribosyl)imidazole-4-carboxylate + L-aspartate + ATP = (2S)-2-[5-amino-1-(5-phospho-beta-D-ribosyl)imidazole-4-carboxamido]succinate + ADP + phosphate + 2 H(+) [RHEA:22628]
Step 2 of 2: adenylosuccinate lyase (EC 4.3.2.2). Genes: N802_03325 (A0A0A0J2T1)
  (2S)-2-[5-amino-1-(5-phospho-beta-D-ribosyl)imidazole-4-carboxamido]succinate = 5-amino-1-(5-phospho-beta-D-ribosyl)imidazole-4-carboxamide + fumarate [RHEA:23920]
  N(6)-(1,2-dicarboxyethyl)-AMP = fumarate + AMP [RHEA:16853]

Sub-pathway: formate from 10-formyl-5,6,7,8-tetrahydrofolate
Step 1 of 1: formyltetrahydrofolate deformylase (EC 3.5.1.10). Genes: purU (N802_07330, A0A0A0J8Z4)
  (6R)-10-formyltetrahydrofolate + H2O = (6S)-5,6,7,8-tetrahydrofolate + formate + H(+) [RHEA:19833]
